Organism: Polynucleobacter wuianus. Proteins placed by automatic annotation (unreviewed entries).

Sub-pathway: (S)-tetrahydrodipicolinate from L-aspartate
Step 1 of 4: aspartate kinase (EC 2.7.2.4). Genes: A8O14_05695 (A0A191UFD6)
  L-aspartate + ATP = 4-phospho-L-aspartate + ADP [RHEA:23776]
Step 2 of 4: aspartate-semialdehyde dehydrogenase (EC 1.2.1.11). Genes: asd (A8O14_04345, A0A191UEL9)
  L-aspartate 4-semialdehyde + phosphate + NADP(+) = 4-phospho-L-aspartate + NADPH + H(+) [RHEA:24284]
Step 3 of 4: 4-hydroxy-tetrahydrodipicolinate synthase (EC 4.3.3.7). Genes: dapA (A8O14_04635, A0A191UES5)
  L-aspartate 4-semialdehyde + pyruvate = (2S,4S)-4-hydroxy-2,3,4,5-tetrahydrodipicolinate + H2O + H(+) [RHEA:34171]
Step 4 of 4: 4-hydroxy-tetrahydrodipicolinate reductase (EC 1.17.1.8). Genes: dapB (A8O14_01245, A0A191UI44)
  (S)-2,3,4,5-tetrahydrodipicolinate + NAD(+) + H2O = (2S,4S)-4-hydroxy-2,3,4,5-tetrahydrodipicolinate + NADH + H(+) [RHEA:35323]
  (S)-2,3,4,5-tetrahydrodipicolinate + NADP(+) + H2O = (2S,4S)-4-hydroxy-2,3,4,5-tetrahydrodipicolinate + NADPH + H(+) [RHEA:35331]

Sub-pathway: LL-2,6-diaminopimelate from (S)-tetrahydrodipicolinate (succinylase route)
Step 1 of 3: 2,3,4,5-tetrahydropyridine-2,6-dicarboxylate N-succinyltransferase (EC 2.3.1.117). Genes: dapD (A8O14_02760, A0A191UDZ3)
  (S)-2,3,4,5-tetrahydrodipicolinate + succinyl-CoA + H2O = (S)-2-succinylamino-6-oxoheptanedioate + CoA [RHEA:17325]
Step 3 of 3: succinyl-diaminopimelate desuccinylase (EC 3.5.1.18). Genes: dapE (A8O14_02755, A0A191UDY7), A8O14_03775 (A0A191UI94)
  N-succinyl-(2S,6S)-2,6-diaminopimelate + H2O = (2S,6S)-2,6-diaminopimelate + succinate [RHEA:22608]

Sub-pathway: DL-2,6-diaminopimelate from LL-2,6-diaminopimelate
Step 1 of 1: diaminopimelate epimerase (EC 5.1.1.7). Genes: dapF (A8O14_11140, A0A191UIL7)
  (2S,6S)-2,6-diaminopimelate = meso-2,6-diaminopimelate [RHEA:15393]

Sub-pathway: L-lysine from DL-2,6-diaminopimelate
Step 1 of 1: diaminopimelate decarboxylase (EC 4.1.1.20). Genes: lysA (A8O14_00470, A0A191UCT1)
  meso-2,6-diaminopimelate + H(+) = L-lysine + CO2 [RHEA:15101]

Pathway: L-lysine biosynthesis via DAP pathway (amino-acid biosynthesis) in Polynucleobacter wuianus.
